XMP biosynthesis via de novo pathway in Actinokineospora terrae

Class: Purine metabolism. Proteins placed by automatic annotation (unreviewed entries).

Sub-pathway: XMP from IMP
Step 1 of 1: IMP dehydrogenase (EC 1.1.1.205). Genes: guaB (SAMN04487818_105236, A0A1H9S3Z2)
  IMP + NAD(+) + H2O = XMP + NADH + H(+) [RHEA:11708]
